# Starch and sucrose metabolism - Geobacter pickeringii
KEGG pathway gpi00500
Organism: Geobacter pickeringii (Prokaryotes > Bacteria > Thermodesulfobacteriota > Geobacter)
Derived from the reference map by orthology, which does not show that the pathway is active here.
Class: Metabolism > Carbohydrate metabolism

[Glycogen biosynthesis, glucose-1P => glycogen/starch (module M00854, partly present)]
1. D-Glucose 1-phosphate => UDP-glucose. UTP + D-Glucose 1-phosphate <=> Diphosphate + UDP-glucose (R00289, EC 2.7.7.9). Catalysed by UTP--glucose-1-phosphate uridylyltransferase: GPICK_11930.
2. UDP-glucose => Amylose. UDP-glucose + Amylose <=> UDP + Amylose (R00292, EC 2.4.1.11). Catalysed by glycogen synthase: GPICK_04970.
3. From the substrate of step 1: D-Glucose 1-phosphate => ADP-glucose. Reaction R00948. No gene is listed for this step.
4. ADP-glucose => Amylose. ADP-glucose + Amylose <=> ADP + Amylose (R02421, EC 2.4.1.21). Catalysed by starch synthase: GPICK_12055, GPICK_14550.
5. Amylose => Starch. Reaction R02110. No gene is listed for this step.

[Further reactions]
  Starch => D-Glucose 1-phosphate. Starch + Orthophosphate <=> Amylose + D-Glucose 1-phosphate (R02111, EC 2.4.1.1). Catalysed by glycogen phosphorylase: GPICK_05385, GPICK_14470; 4-alpha-glucanotransferase: GPICK_05955.
  D-Glucose 1-phosphate => CDP-glucose. CTP + D-Glucose 1-phosphate <=> Diphosphate + CDP-glucose (R00956, EC 2.7.7.33). Catalysed by glucose-1-phosphate cytidylyltransferase: GPICK_13275.
  D-Glucose => D-Glucose 6-phosphate. ATP + D-Glucose <=> ADP + D-Glucose 6-phosphate (R00299, EC 2.7.1.2). Catalysed by glucokinase: GPICK_08090.
  D-Glucose 6-phosphate <=> D-Fructose 6-phosphate (R00771, EC 5.3.1.9). Catalysed by glucose-6-phosphate isomerase: pgi (GPICK_05635).
  Maltose => D-Glucose + Amylose. Amylose + n D-Glucose <=> n Maltose (R05196, EC 2.4.1.25). Catalysed by 4-alpha-glucanotransferase: GPICK_05955.
